NAD(+) biosynthesis in Bordetella petrii DSM 12804

Class: Cofactor biosynthesis. Proteins placed by automatic annotation (unreviewed entries).

Sub-pathway: NAD(+) from deamido-NAD(+) (L-Gln route)
Step 1 of 1: NAD(+) synthase (glutamine-hydrolyzing) (EC 6.3.5.1). Genes: nadE (Bpet2868, A9IRS2)
  deamido-NAD(+) + L-glutamine + ATP + H2O = L-glutamate + AMP + diphosphate + NAD(+) + H(+) [RHEA:24384]

Sub-pathway: iminoaspartate from L-aspartate (oxidase route)
Step 1 of 1: L-aspartate oxidase (EC 1.4.3.16). Genes: nadB (Bpet4878, A9IHJ5)
  L-aspartate + O2 = iminosuccinate + H2O2 [RHEA:25876]

Sub-pathway: quinolinate from L-kynurenine
Step 2 of 3: kynureninase (EC 3.7.1.3). Genes: kynU (Bpet4463, A9IDE5)
  3-hydroxy-L-kynurenine + H2O = 3-hydroxyanthranilate + L-alanine + H(+) [RHEA:25143]
  L-kynurenine + H2O = anthranilate + L-alanine + H(+) [RHEA:16813]

Sub-pathway: quinolinate from iminoaspartate
Step 1 of 1: quinolinate synthase (EC 2.5.1.72). Genes: nadA (Bpet4877, A9IHJ3)
  iminosuccinate + dihydroxyacetone phosphate = quinolinate + phosphate + 2 H2O + H(+) [RHEA:25888]

Sub-pathway: nicotinate D-ribonucleotide from quinolinate
Step 1 of 1: nicotinate-nucleotide diphosphorylase (carboxylating) (EC 2.4.2.19). Genes: nadC (Bpet0626, A9I465)
  nicotinate beta-D-ribonucleotide + CO2 + diphosphate = quinolinate + 5-phospho-alpha-D-ribose 1-diphosphate + 2 H(+) [RHEA:12733]
